A KEGG organism pathway
Organism: Pseudomonas orientalis (Prokaryotes > Bacteria > other Gammaproteobacteria > Pseudomonas)
Derived from the reference map by orthology, which does not show that the pathway is active here.
Only part of this genome's gene assignments is listed here.

Reactions
  3-[(3aS,4S,5R,7aS)-5-Hydroxy-7a-methyl-1-oxooctahydro-1H-inden-4-yl]-3-oxopropanoyl-CoA => Acetyl-CoA + (3aS,4S,5R,7aS)-5-Hydroxy-7a-methyl-1-oxooctahydro-1H-indene-4-carboxyl-CoA. 3-[(3aS,4S,5R,7aS)-5-Hydroxy-7a-methyl-1-oxooctahydro-1H-inden-4-yl]-3-oxopropanoyl-CoA + CoA <=> (3aS,4S,5R,7aS)-5-Hydroxy-7a-methyl-1-oxooctahydro-1H-indene-4-carboxyl-CoA + Acetyl-CoA (R13479, EC 2.3.1.16). Catalysed by acetyl-CoA acyltransferase: fadA (BOP93_07465), BOP93_17720.
  9-Carboxy-6-methyl-3,7-dioxononanoyl-CoA => Acetyl-CoA + 7-Carboxy-4-methyl-5-oxoheptanoyl-CoA. 9-Carboxy-6-methyl-3,7-dioxononanoyl-CoA + CoA <=> 7-Carboxy-4-methyl-5-oxoheptanoyl-CoA + Acetyl-CoA (R13483, EC 2.3.1.16). Catalysed by acetyl-CoA acyltransferase: fadA, BOP93_17720.
  3,24-Dioxocholest-4-en-26-oyl-CoA => Propanoyl-CoA + 3-Oxochol-4-en-24-oyl-CoA. 3,24-Dioxocholest-4-en-26-oyl-CoA + CoA <=> 3-Oxochol-4-en-24-oyl-CoA + Propanoyl-CoA (R13467, EC 2.3.1.16). Catalysed by acetyl-CoA acyltransferase: fadA, BOP93_17720.
  3,22-Dioxochol-4-en-24-oyl-CoA => Acetyl-CoA + 3-Oxopregnene-20-carboxyl-CoA. 3,22-Dioxochol-4-en-24-oyl-CoA + CoA <=> 3-Oxopregnene-20-carboxyl-CoA + Acetyl-CoA (R13471, EC 2.3.1.16). Catalysed by acetyl-CoA acyltransferase: fadA, BOP93_17720.

This pathway is Steroid degradation - Pseudomonas orientalis.
KEGG pathway poi00984
Class: Metabolism > Xenobiotics biodegradation and metabolism
